5-phospho-alpha-D-ribose 1-diphosphate biosynthesis in Niallia alba

Class: Metabolic intermediate biosynthesis. Proteins placed by automatic annotation (unreviewed entries).

Sub-pathway: 5-phospho-alpha-D-ribose 1-diphosphate from D-ribose 5-phosphate (route I)
Step 1 of 1: ribose-phosphate diphosphokinase (EC 2.7.6.1). Genes: prs (HHU08_08575, A0A7Y0K757), prs (HHU08_00340, A0A7Y0PK57)
  D-ribose 5-phosphate + ATP = 5-phospho-alpha-D-ribose 1-diphosphate + AMP + H(+) [RHEA:15609]

Not placed at a step:
Member: phosphopentomutase (EC 5.4.2.7). Genes: deoB (HHU08_15135, A0A7Y0PPB3)
  2-deoxy-alpha-D-ribose 1-phosphate = 2-deoxy-D-ribose 5-phosphate [RHEA:27658]
  alpha-D-ribose 1-phosphate = D-ribose 5-phosphate [RHEA:18793]
